Organism: Cupriavidus cauae. Proteins placed by automatic annotation (unreviewed entries).

Member: alpha,alpha-trehalose-phosphate synthase (UDP-forming) (EC 2.4.1.15). Genes: otsA (F1599_23940, A0A5M8A3R6)
  D-glucose 6-phosphate + UDP-alpha-D-glucose = alpha,alpha-trehalose 6-phosphate + UDP + H(+) [RHEA:18889]
Member: trehalose-phosphatase (EC 3.1.3.12). Genes: otsB (F1599_23930, A0A5M8A0U3)
  alpha,alpha-trehalose 6-phosphate + H2O = alpha,alpha-trehalose + phosphate [RHEA:23420]
Other members. Genes: F1599_00025 (A0A5M8BMK5)

Pathway: trehalose biosynthesis (glycan biosynthesis) in Cupriavidus cauae.
